One subsystem of 8010 (GEMsforTrophicLevels), a genome-scale metabolic model of Esox lucius: 23 reactions and 29 genes.

1. HMR_4122, EC 1.1.1.22
   H2O + 2 NAD+ + UDP-glucose -> 3 H+ + 2 NADH + UDP-glucuronate  (cytosol)
   Genes: ugdh
   Evidence: PMID 9737970, 9850599

2. HMR_4837, EC 3.2.1.28
   H2O + trehalose -> 2 glucose  (extracellular)
   Genes: treh or pgghg
   Evidence: PMID 5125320, 8222277, 8773341, 9427547

3. HMR_9727, EC 2.4.1.11
   UDP-glucose -> H+ + UDP + glycogen  (cytosol)
   Genes: gys2 or ppp1r3cb or gys1 or ENSELUG00000024294

4. HMR_8591, EC 3.2.1.20
   H2O + maltotriose -> glucose + maltose  (cytosol)
   Genes: si or ganc or si:ch211-236l14.4

5. HMR_8587, EC 3.2.1.20
   H2O + maltose -> 2 glucose  (cytosol)
   Genes: si or ganc or si:ch211-236l14.4

6. HMR_8592, EC 3.2.1.20
   H2O + maltotriose -> glucose + maltose  (lysosome)
   Genes: gaa

7. HMR_8589, EC 3.2.1.20
   H2O + maltose -> 2 glucose  (lysosome)
   Genes: gaa

8. HMR_8583, EC 3.2.1.3
   8 H2O + starch structure 1 -> 8 glucose + starch structure 2  (extracellular)
   Genes: si or si:ch211-236l14.4

9. HMR_8584, EC 3.2.1.10
   H2O + starch structure 2 -> glucose + maltose  (extracellular)
   Genes: si:ch211-236l14.4

10. HMR_3989, EC 3.2.1.20
   H2O + maltose -> 2 glucose  (extracellular)
   Genes: si or gaa or capn3b or capn3a or ganc or si:ch211-236l14.4
   Evidence: PMID 1885588, 2141837, 3128290, 6362728, 7358666

11. Alpha-Amylase, Extracellular (Glygn2 -> Glygn4), EC 3.2.1.1
   8 H2O + glycogenin G4G7 -> 8 glucose + Glycogen, Structure 4 (Glycogenin-1,6-{2[1,4-Glc], [1,4-Glc]})  (extracellular)
   Genes: (slc3a1 and slc7a9) or LOC105029474 or slc3a2b

12. Oligo-1, 6-Glucosidase (Glygn4 -> Glygn5), Extracellular, EC 3.2.1.10
   H2O + Glycogen, Structure 4 (Glycogenin-1,6-{2[1,4-Glc], [1,4-Glc]}) -> glucose + Glycogen, Structure 5 (Glycogenin-2[1,4-Glc])  (extracellular)
   Genes: si:ch211-236l14.4

13. Alpha, Alpha-Trehalase, EC 3.2.1.28
   H2O + trehalose -> 2 glucose  (cytosol)
   Genes: treh or pgghg

14. UDPglucose Pyrophosphohydrolase, EC 3.6.1.45
   H2O + UDP-glucose -> 2 H+ + UMP + glucose-1-phosphate  (extracellular)
   Genes: enpp1
   Evidence: PMID 11579996, 11946484, 12429023, 12846830, 1315502, 2822037, 2848456, 3001038, 4403504, 7532398, 7860751, 8001561

15. HMR_5395, EC 2.4.1.186
   glycogenin + 8 UDP-glucose -> glycogenin G8 + 8 H+ + 8 UDP  (cytosol)
   Genes: gyg1b or gyg1a or gyg2
   Evidence: PMID 12133002, 4475632, 5810070

16. HMR_5396, EC 2.4.1.11
   glycogenin G8 + 3 UDP-glucose -> glycogenin G11 + 3 H+ + 3 UDP  (cytosol)
   Genes: gys2 or gyg1b or gyg1a or gys1 or gyg2
   Evidence: PMID 12133002, 4475632, 5810070

17. HMR_5397, EC 2.4.1.18
   glycogenin G11 -> glycogenin G4G7  (cytosol)
   Genes: gbe1a or gbe1b
   Evidence: PMID 12133002, 4475632, 5810070

18. HMR_5398, EC 2.4.1.1
   glycogenin G4G7 + 3 Pi -> 3 glucose-1-phosphate + glycogenin G4G4  (cytosol)
   Genes: LOC105020707 or pygb or pygl or pygma
   Evidence: PMID 12133002, 4475632, 5810070

19. 3-Phospho-D-Glyceroyl-Phosphate:Alpha-D-Glucose-1-Phosphate 6-Phosphotransferase, EC 2.7.1.106
   1,3-bisphospho-D-glycerate + glucose-1-phosphate -> 3-phospho-D-glycerate + glucose-1,6-bisphosphate  (cytosol)
   Genes: pgm2l1

20. HMR_5399, EC 2.4.1.25
   glycogenin G4G4 -> glycogenin G7G1  (cytosol)
   Genes: agla
   Evidence: PMID 12133002, 4475632, 5810070

21. HMR_5400, EC 3.2.1.33
   glycogenin G7G1 + H2O -> glucose + glycogenin G7  (cytosol)
   Genes: agla
   Evidence: PMID 12133002, 4475632, 5810070

22. HMR_5401, EC 2.4.1.1
   glycogenin G7 + 7 Pi -> 7 glucose-1-phosphate + glycogenin  (cytosol)
   Genes: LOC105020707 or pygb or pygl or pygma
   Evidence: PMID 12133002, 4475632, 5810070

23. Glycogen Debranching Enzyme, EC 3.2.1.33
   glycogenin G4G4 + H2O -> glucose + glycogenin G7  (cytosol)
   Genes: agla
   Evidence: PMID 1374391

Genes: si, gaa, capn3b, capn3a, ganc, si:ch211-236l14.4, ugdh, treh, pgghg, gyg1b, gyg1a, gyg2, gys2, gys1, ppp1r3cb, ENSELUG00000024294, gbe1a, gbe1b, LOC105020707, pygb, pygl, pygma, agla, pgm2l1, slc3a1, slc7a9, LOC105029474, slc3a2b, enpp1

Subsystem: Starch and sucrose metabolism